Organism: Avicennia marina
Source: MapMan bin assignment (PLAZA 5.0)

Genes assigned to this bin (1):
- MSTRG.17442

MapMan bin: Protein biosynthesis > organelle machinery > plastidial ribosome > plastidial ribosome-associated proteins > ribosome biogenesis GTPase (RgbA)
Identifier: 17.7.2.3.7
Parent bin: Protein biosynthesis > organelle machinery > plastidial ribosome > plastidial ribosome-associated proteins
